Solute transport > carrier-mediated transport > MFS superfamily > SP family > monosaccharide transporter (STP)
Physcomitrium patens, MapMan bin assignment (MapMan store resource 542)

Identifier: 24.2.2.1.6
Parent bin: Solute transport > carrier-mediated transport > MFS superfamily > SP family

Genes assigned to this bin (4):
pp3c8_25020v3.1 pp3c24_20800v3.1 pp3c8_6990v3.1 pp3c8_7000v3.1
